Acetyl-CoA biosynthesis in Bifidobacterium ruminantium

Class: Metabolic intermediate biosynthesis. Proteins placed by automatic annotation (unreviewed entries).

Sub-pathway: acetyl-CoA from acetate
Step 1 of 2: acetate kinase (EC 2.7.2.1). Genes: ackA (BRUM_0896, A0A087D2D5)
  acetate + ATP = acetyl phosphate + ADP [RHEA:11352]
